Polypeptide chain elongation in Metamycoplasma auris

Class: Protein biosynthesis. Proteins placed by automatic annotation (unreviewed entries).

Other members. Genes: efp (BCF89_10242, A0A2W7G423)
